Organism: Marinobacterium aestuarii ST58-10, genome GCF_001651805.1 (Gammaproteobacteria); 14 of 15 orthologous groups of one pathway present.

- AccA, Acetyl-CoA carboxylase alpha subunit (COG0825; EC 6.4.1.2): A8C75_RS02965 (WP_067377904.1, 318 aa)
- AccB, Biotin carboxyl carrier protein (COG0511): A8C75_RS02420 (WP_067377597.1, 597 aa), A8C75_RS03495 (WP_067378169.1, 594 aa), A8C75_RS03515 (WP_067378180.1, 82 aa), A8C75_RS17165 (WP_067385249.1, 155 aa)
- AccC, Biotin carboxylase (COG0439; EC 6.3.4.14): A8C75_RS02425 (WP_067377601.1, 471 aa), A8C75_RS17170 (WP_067385251.1, 446 aa), A8C75_RS22610 (WP_067386780.1, 403 aa)
- AccD, Acetyl-CoA carboxylase beta subunit (COG0777; EC 6.4.1.2): A8C75_RS12815 (WP_067382933.1, 287 aa)
- FabD, Malonyl CoA-acyl carrier protein transacylase (COG0331; EC 2.3.1.39): A8C75_RS09340 (WP_067381146.1, 310 aa)
- FabG, 3-oxoacyl-[acyl-carrier-protein] reductase (COG1028; EC 1.1.1.100): A8C75_RS00445 (WP_067376547.1, 254 aa), A8C75_RS00495 (WP_067376576.1, 256 aa), A8C75_RS01875 (WP_067377312.1, 247 aa), A8C75_RS02210 (WP_067377489.1, 258 aa), A8C75_RS02245 (WP_067377510.1, 249 aa), A8C75_RS04780 (WP_067378869.1, 262 aa), A8C75_RS04980 (WP_067378971.1, 246 aa), A8C75_RS05390 (WP_067379169.1, 249 aa), A8C75_RS05935 (WP_067379414.1, 253 aa), A8C75_RS06650 (WP_067379755.1, 255 aa), A8C75_RS06955 (WP_067379900.1, 253 aa), A8C75_RS09345 (WP_067381149.1, 247 aa), A8C75_RS09825 (WP_067381388.1, 257 aa), A8C75_RS10520 (WP_067381757.1, 259 aa), A8C75_RS14505 (WP_249762071.1, 252 aa), A8C75_RS14575 (WP_067383844.1, 701 aa), A8C75_RS15830 (WP_067384552.1, 259 aa), A8C75_RS15915 (WP_067384613.1, 247 aa), A8C75_RS16395 (WP_067384868.1, 266 aa), A8C75_RS16595 (WP_067384950.1, 234 aa), A8C75_RS19295 (WP_067385975.1, 266 aa), A8C75_RS19320 (WP_067385986.1, 233 aa), A8C75_RS19355 (WP_067386000.1, 253 aa), A8C75_RS19395 (WP_067386016.1, 261 aa), A8C75_RS19420 (WP_067386020.1, 276 aa), A8C75_RS19455 (WP_067386032.1, 280 aa), A8C75_RS19470 (WP_067386036.1, 235 aa), A8C75_RS20200 (WP_067386162.1, 255 aa), A8C75_RS20365 (WP_067386192.1, 259 aa), A8C75_RS22870 (WP_157890194.1, 237 aa)
- FabA, 3-hydroxymyristoyl/3-hydroxydecanoyl-[acyl carrier protein] dehydratase (COG0764; EC 4.2.1.59): A8C75_RS02940 (WP_227819822.1, 146 aa), A8C75_RS21090 (WP_067386318.1, 171 aa)
- FabI, Enoyl-[acyl-carrier-protein] reductase (COG0623; EC 1.3.1.9): A8C75_RS14435 (WP_193788198.1, 257 aa)
- FabB, 3-oxoacyl-[acyl-carrier-protein] synthase (COG0304; EC 2.3.1.41): A8C75_RS02845 (WP_067377834.1, 636 aa), A8C75_RS09355 (WP_067381155.1, 412 aa), A8C75_RS21095 (WP_067386319.1, 405 aa)
- PaaJ, Acetyl-CoA acetyltransferase (COG0183; EC 2.3.1.9): A8C75_RS03755 (WP_067378297.1, 403 aa), A8C75_RS06910 (WP_067379868.1, 393 aa), A8C75_RS10075 (WP_067381527.1, 403 aa), A8C75_RS10530 (WP_067381763.1, 393 aa), A8C75_RS18705 (WP_067385794.1, 392 aa), A8C75_RS19265 (WP_067385962.1, 391 aa), A8C75_RS19330 (WP_067385991.1, 396 aa), A8C75_RS22205 (WP_067386647.1, 393 aa)
- FadB, 3-hydroxyacyl-CoA dehydrogenase (COG1250; EC 1.1.1.35): A8C75_RS06675 (WP_067379766.1, 300 aa), A8C75_RS10085 (WP_067381532.1, 506 aa), A8C75_RS13735 (WP_067383380.1, 713 aa), A8C75_RS18710 (WP_067385796.1, 715 aa), A8C75_RS19270 (WP_067385964.1, 301 aa), A8C75_RS21925 (WP_067386556.1, 322 aa)
- CaiD, Enoyl-CoA hydratase/carnithine racemase (COG1024; EC 4.2.1.17;EC 4.2.1.149): A8C75_RS06935 (WP_067379888.1, 258 aa), A8C75_RS06940 (WP_067379891.1, 367 aa), A8C75_RS09790 (WP_067381376.1, 259 aa), A8C75_RS10090 (WP_067381535.1, 263 aa), A8C75_RS10095 (WP_067381538.1, 257 aa), A8C75_RS10110 (WP_067381547.1, 261 aa), A8C75_RS10345 (WP_067381668.1, 264 aa), A8C75_RS13735 (WP_067383380.1, 713 aa), A8C75_RS18710 (WP_067385796.1, 715 aa), A8C75_RS18715 (WP_067385798.1, 249 aa), A8C75_RS19235 (WP_067385952.1, 266 aa), A8C75_RS19425 (WP_067386021.1, 272 aa)
- CaiA, Acyl-CoA dehydrogenase (COG1960; EC 1.3.99.-): A8C75_RS05650 (WP_067379295.1, 386 aa), A8C75_RS06930 (WP_067379880.1, 385 aa), A8C75_RS09725 (WP_067381343.1, 596 aa), A8C75_RS10355 (WP_067381672.1, 388 aa), A8C75_RS12070 (WP_067382548.1, 738 aa), A8C75_RS14400 (WP_067383746.1, 389 aa), A8C75_RS15445 (WP_067384341.1, 378 aa), A8C75_RS15820 (WP_067387385.1, 395 aa), A8C75_RS18740 (WP_067385808.1, 599 aa), A8C75_RS19230 (WP_227820032.1, 376 aa), A8C75_RS19240 (WP_067385955.1, 357 aa), A8C75_RS19245 (WP_067385957.1, 382 aa)
- AcpP, Acyl carrier protein (COG0236): A8C75_RS03375 (WP_067378117.1, 90 aa), A8C75_RS09350 (WP_067381152.1, 77 aa)
Not found in this genome: FabH (COG0332)

Pathway or system: Fatty acids biosynthesis.
